# RNA processing > organelle machinery > RNA modification > C-to-U RNA editing > PPR-type RNA editing factor activities > RNA editing factor (CREF7)

Organism: Glycine max
Source: MapMan bin assignment (PLAZA 5.0)

Genes assigned to this bin (1):
- LOC100818848 (pentatricopeptide repeat-containing protein At5g66520)

Identifier: 16.11.3.3.4.34
Parent bin: RNA processing > organelle machinery > RNA modification > C-to-U RNA editing > PPR-type RNA editing factor activities
